# Protein modification > phosphorylation > protein tyrosine phosphatase (PTP) superfamily > PTP phosphatase (SSU72)

Organism: Quercus lobata
Source: MapMan bin assignment (PLAZA 5.0)

Genes assigned to this bin (1):
- LOC115962961 (Ssu72-like family protein)

Identifier: 18.4.24.3
Parent bin: Protein modification > phosphorylation > protein tyrosine phosphatase (PTP) superfamily
